# Protein modification > lipidation > glycophosphatidylinositol (GPI) anchor addition > GPI transamidase complex > component PIG-S

Organism: Actinidia chinensis
Source: MapMan bin assignment (PLAZA 5.0)

Genes assigned to this bin (2):
- Actinidia09473
- Actinidia23714

Identifier: 18.3.4.2.2
Parent bin: Protein modification > lipidation > glycophosphatidylinositol (GPI) anchor addition > GPI transamidase complex
